One subsystem of EMBL GEMs Helicobacter typhlonius, a genome-scale metabolic model of Helicobacter typhlonius: 42 reactions and 21 genes.
The model file names no subsystems; reactions are grouped by the subsystem or pathway that their identifiers have in BiGG, VMH, KEGG or MetaCyc, so a group may be only a fragment of its pathway.

reaction | equation | compartment | EC | gene rule | PMID
D-alanine-D-alanine ligase (reversible) | 2 D-Alanine + ATP <-> ADP + D-Alanyl-D-alanine + H+ + Phosphate | cytosol | 6.3.2.4 | BN2458_RS05430 [WP_034327705_1] | -
UDP-N-acetylmuramoyl-L-alanyl-D-glutamyl-meso-2,6-diaminopimeloyl-D-alanyl-D-alanine synthetase | D-Alanyl-D-alanine + ATP + UDP-N-acetylmuramoyl-L-alanyl-D-gamma-glutamyl-meso-2,6-diaminopimelate -> ADP + H+ + Phosphate + UDP-N-acetylmuramoyl-L-alanyl-D-glutamyl-meso-2,6-diaminopimeloyl-D-alanyl-D-alanine | cytosol | 6.3.2.10 | BN2458_RS05415 [WP_034343210_1] | -
Phospho-N-acetylmuramoyl-pentapeptide-transferase (meso-2,6-diaminopimelate) | Undecaprenyl phosphate + UDP-N-acetylmuramoyl-L-alanyl-D-glutamyl-meso-2,6-diaminopimeloyl-D-alanyl-D-alanine -> Undecaprenyl-diphospho-N-acetylmuramoyl-L-alanyl-D-glutamyl-meso-2,6-diaminopimeloyl-D-alanyl-D-alanine + UMP | cytosol | 2.7.8.13 | mraY [WP_034325374_1] | -
UDP-N-acetylglucosamine-N-acetylmuramyl-(pentapeptide)pyrophosphoryl-undecaprenol N-acetylglucosamine transferase | UDP-N-acetyl-D-glucosamine + Undecaprenyl-diphospho-N-acetylmuramoyl-L-alanyl-D-glutamyl-meso-2,6-diaminopimeloyl-D-alanyl-D-alanine -> H+ + Undecaprenyl-diphospho-N-acetylmuramoyl-(N-acetylglucosamine)-L-ala-D-glu-meso-2,6-diaminopimeloyl-D-ala-D-ala + UDP | cytosol | 2.4.1.227 | murG [WP_034325949_1] | -
Fatty-acid-CoA thioesterase (dodecanoate) | Dodecanoyl-CoA (n-C12:0CoA) + H2O -> CoA + Dodecanoate (n-C12:0) + H+ | cytosol | 3.1.2.2 | - | -
Acyl-[acyl-carrier-protein] synthetase  (n-C12:0) | Acyl carrier protein + ATP + Dodecanoate (n-C12:0) -> AMP + Dodecanoyl-ACP (n-C12:0ACP) + Diphosphate | cytosol | 6.2.1. | BN2458_RS06415 [WP_058122066_1] | -
Fatty-acid-CoA ligase (tetradecanoate transport via vectoral Co-A coupling) | ATP [cytosol] + CoA [cytosol] + H+ [periplasm] + Tetradecanoate (n-C14:0) [periplasm] -> AMP [cytosol] + H+ [cytosol] + Diphosphate [cytosol] + Tetradecanoyl-CoA (n-C14:0CoA) [cytosol] | several | - | - | -
Fatty-acid-CoA thioesterase (tetradecanoate) | H2O + Tetradecanoyl-CoA (n-C14:0CoA) -> CoA + H+ + Tetradecanoate (n-C14:0) | cytosol | 3.1.2.2 | BN2458_RS03975 [WP_034325793_1] | -
Acyl-[acyl-carrier-protein] synthetase (n-C14:0) | Acyl carrier protein + ATP + Tetradecanoate (n-C14:0) -> AMP + Myristoyl-ACP (n-C14:0ACP) + Diphosphate | cytosol | 6.2.1.20 | BN2458_RS06415 [WP_058122066_1] | -
Fatty-acid-CoA ligase (tetradecenoate transport via vectoral Co-A coupling) | ATP [cytosol] + CoA [cytosol] + H+ [periplasm] + Tetradecenoate (n-C14:1) [periplasm] -> AMP [cytosol] + H+ [cytosol] + Diphosphate [cytosol] + Tetradecenoyl-CoA (n-C14:1CoA) [cytosol] | several | - | - | -
Fatty-acid-CoA thioesterase (tetradecenoate) | H2O + Tetradecenoyl-CoA (n-C14:1CoA) -> CoA + H+ + Tetradecenoate (n-C14:1) | cytosol | - | - | -
Acyl-[acyl-carrier-protein] synthetase  (n-C14:1) | Acyl carrier protein + ATP + Tetradecenoate (n-C14:1) -> AMP + Diphosphate + Cis-tetradec-7-enoyl-[acyl-carrier protein] (n-C14:1) | cytosol | 6.2.1.20 | BN2458_RS06415 [WP_058122066_1] | -
Fatty-acid-CoA ligase (hexadecenoate transport via vectoral Co-A coupling) | ATP [cytosol] + CoA [cytosol] + H+ [periplasm] + Hexadecenoate (n-C16:1) [periplasm] -> AMP [cytosol] + H+ [cytosol] + Hexadecenoyl-CoA (n-C16:1CoA) [cytosol] + Diphosphate [cytosol] | several | - | - | -
Fatty-acid-CoA thioesterase (hexadecenoate) | H2O + Hexadecenoyl-CoA (n-C16:1CoA) -> CoA + H+ + Hexadecenoate (n-C16:1) | cytosol | - | BN2458_RS03975 [WP_034325793_1] | -
Acyl-[acyl-carrier-protein] synthetase  (n-C16:1) | Acyl carrier protein + ATP + Hexadecenoate (n-C16:1) -> AMP + Cis-hexadec-9-enoyl-[acyl-carrier protein] (n-C16:1) + Diphosphate | cytosol | - | BN2458_RS06415 [WP_058122066_1] | -
Fatty-acid-CoA ligase (octadecanoate transport via vectoral Co-A coupling) | ATP [cytosol] + CoA [cytosol] + H+ [periplasm] + Octadecanoate (n-C18:0) [periplasm] -> AMP [cytosol] + H+ [cytosol] + Diphosphate [cytosol] + Stearoyl-CoA (n-C18:0CoA) [cytosol] | several | - | - | -
Fatty-acid-CoA thioesterase (octadecanoate) | H2O + Stearoyl-CoA (n-C18:0CoA) -> CoA + H+ + Octadecanoate (n-C18:0) | cytosol | 3.1.2.2 | - | -
Acyl-[acyl-carrier-protein] synthetase  (n-C18:0) | Acyl carrier protein + ATP + Octadecanoate (n-C18:0) -> AMP + Octadecanoyl-ACP (n-C18:0ACP) + Diphosphate | cytosol | 6.2.1.20 | BN2458_RS06415 [WP_058122066_1] | -
Fatty-acid-CoA ligase (octadecenoate transport via vectoral Co-A coupling) | ATP [cytosol] + CoA [cytosol] + H+ [periplasm] + Octadecenoate (n-C18:1) [periplasm] -> AMP [cytosol] + H+ [cytosol] + Octadecenoyl-CoA (n-C18:1CoA) [cytosol] + Diphosphate [cytosol] | several | - | - | -
Glucosamine-1-phosphate N-acetyltransferase | Acetyl-CoA + D-Glucosamine 1-phosphate -> N-Acetyl-D-glucosamine 1-phosphate + CoA + H+ | cytosol | 2.3.1.157 | BN2458_RS00740 [WP_034326646_1] or glmU [WP_034327628_1] | -
UDP-N-acetylglucosamine diphosphorylase | N-Acetyl-D-glucosamine 1-phosphate + H+ + UTP -> Diphosphate + UDP-N-acetyl-D-glucosamine | cytosol | 2.7.7.23 | BN2458_RS00740 [WP_034326646_1] or glmU [WP_034327628_1] | -
UDP-N-acetylglucosamine 1-carboxyvinyltransferase | Phosphoenolpyruvate + UDP-N-acetyl-D-glucosamine -> Phosphate + UDP-N-acetyl-3-O-(1-carboxyvinyl)-D-glucosamine | cytosol | 2.5.1.7 | murA [WP_034327795_1] | -
UDP-N-acetylenolpyruvoylglucosamine reductase | H+ + NADPH + UDP-N-acetyl-3-O-(1-carboxyvinyl)-D-glucosamine -> NADP+ + UDP-N-acetylmuramate | cytosol | 1.3.1.98 | BN2458_RS02250 [WP_034342098_1] | -
UDP-N-acetylmuramoyl-L-alanine synthetase | L-Alanine + ATP + UDP-N-acetylmuramate -> ADP + H+ + Phosphate + UDP-N-acetylmuramoyl-L-alanine | cytosol | 6.3.2.8 | murC [WP_034326291_1] | -
UDP-N-acetylmuramoyl-L-alanyl-D-glutamate synthetase | ATP + D-Glutamate + UDP-N-acetylmuramoyl-L-alanine -> ADP + H+ + Phosphate + UDP-N-acetylmuramoyl-L-alanyl-D-glutamate | cytosol | 6.3.2.9 | murD [WP_034343558_1] | -
UDP-N-acetylmuramoyl-L-alanyl-D-glutamyl-meso-2,6-diaminopimelate synthetase | Meso-2,6-Diaminoheptanedioate + ATP + UDP-N-acetylmuramoyl-L-alanyl-D-glutamate -> ADP + H+ + Phosphate + UDP-N-acetylmuramoyl-L-alanyl-D-gamma-glutamyl-meso-2,6-diaminopimelate | cytosol | 6.3.2.13 | WP_064504575.1 | -
UTP-glucose-1-phosphate uridylyltransferase (irreversible) | D-Glucose 1-phosphate + H+ + UTP -> Diphosphate + UDPglucose | cytosol | 2.7.7.9 | galU [WP_034342403_1] | -
UDPglucose 6-dehydrogenase | H2O + 2 NAD+ + UDPglucose -> 3 H+ + 2 NADH + UDP-D-glucuronate | cytosol | 1.1.1.22 | BN2458_RS07550 [WP_034343485_1] | -
Glutamine-fructose-6-phosphate transaminase | D-Fructose 6-phosphate + L-Glutamine -> D-Glucosamine 6-phosphate + L-Glutamate | cytosol | 2.6.1.16 | glmS [WP_058122014_1] | -
Phosphoglucosamine mutase | D-Glucosamine 1-phosphate <-> D-Glucosamine 6-phosphate | cytosol | 5.4.2.10 | WP_052082175.1 | -
Glutamate racemase | D-Glutamate <-> L-Glutamate | cytosol | 5.1.1.3 | murI [WP_034327452_1] | -
Myo-inositol 1-phosphatase | H2O + 1D-myo-Inositol 1-phosphate -> Myo-Inositol + Phosphate | cytosol | 3.1.3.25 | BN2458_RS00465 [WP_034325885_1] | -
Undecaprenyl-diphosphatase | H2O + Undecaprenyl diphosphate -> H+ + Phosphate + Undecaprenyl phosphate | cytosol | - | - | -
Undecaprenyl phosphate 4-amino-4-deoxy L-arabinose synthase | Undecaprenyl phosphate + Uridine 5''-diphospho-{beta}-4-deoxy-4-amino-L-arabinose -> Undecaprenyl phosphate-4-amino-4-deoxy-L-arabinose + UDP | cytosol | - | BN2458_RS06620 [WP_034328597_1] | -
Acyl-[acyl-carrier-protein] synthetase  (n-C16:0) | Acyl carrier protein + ATP + Hexadecanoate (n-C16:0) -> AMP + Palmitoyl-ACP (n-C16:0ACP) + Diphosphate | cytosol | 6.2.1.20 | BN2458_RS06415 [WP_058122066_1] | -
Acyl-[acyl-carrier-protein] synthetase  (n-C18:1) | Acyl carrier protein + ATP + Octadecenoate (n-C18:1) -> AMP + Cis-octadec-11-enoyl-[acyl-carrier protein] (n-C18:1) + Diphosphate | cytosol | - | BN2458_RS06415 [WP_058122066_1] | -
Acyl-[acyl-carrier-protein] synthetase  (n-C10:0) | Acyl carrier protein + ATP + Decanoate (n-C10:0) -> AMP + Decanoyl-ACP (n-C10:0ACP) + Diphosphate | cytosol | 6.2.1.20 | BN2458_RS06415 [WP_058122066_1] | -
Fatty-acyl-ACP hydrolase | Decanoyl-ACP (n-C10:0ACP) + H2O -> Acyl carrier protein + Decanoate (n-C10:0) + H+ | cytosol | 3.1.2.21 | - | -
Acyl-[acyl-carrier-protein] synthetase  (n-C8:0) | Acyl carrier protein + ATP + Octanoate (n-C8:0) -> AMP + Octanoyl-ACP (n-C8:0ACP) + Diphosphate | cytosol | 6.2.1. | BN2458_RS06415 [WP_058122066_1] | -
Fatty-acyl-ACP hydrolase | H2O + Octanoyl-ACP (n-C8:0ACP) -> Acyl carrier protein + H+ + Octanoate (n-C8:0) | cytosol | 3.1.2.21 | - | -
GDP-mannose phyrophosphatase | GDP-D-mannose + H2O -> GMP + 2 H+ + D-Mannose 1-phosphate | cytosol | 3.6.1.21 | - | -
Mannose-1-phosphate guanylyltransferase (GDP) | GDP + H+ + D-Mannose 1-phosphate -> GDP-D-mannose + Phosphate | cytosol | 2.7.7.22 | BN2458_RS08205 [WP_034328332_1] | -

Genes: BN2458_RS06415, BN2458_RS05430, BN2458_RS03975, BN2458_RS00740, glmU, galU, glmS, murI, BN2458_RS08205, BN2458_RS00465, mraY, WP_052082175.1, WP_064504575.1, murA, murG, murD, murC, BN2458_RS02250, BN2458_RS07550, BN2458_RS05415, BN2458_RS06620

Subsystem: Cell Envelope Biosynthesis